thiazole component of thiamine diphosphate biosynthesis I in Paragemmobacter aquarius
Subsystem of Gemmobacter-aquarius (paromita98/RECONSTRUCTION-OF-GENOME-SCALE-METABOLIC-MODEL), a genome-scale metabolic model of Paragemmobacter aquarius. It holds 3 reactions and 3 genes.

1. 1-Deoxy-D-xylulose-5-phosphate pyruvate-lyase (carboxylating), EC 2.2.1.7, 4.1.3.37
   H+ + Pyruvate + Glyceraldehyde3-phosphate → CO2 + 1-deoxy-D-xylulose5-phosphate  (cytosol)
   Genes: NZ_CP028918_1_1148040_1149923 or NZ_CP028918_1_3523570_3525453

2. RXN-9787, EC 2.8.1.7
   L-Cysteine + a [ThiI sulfur-carrier protein]-L-cysteine → L-Alanine + a ThiI persulfide  (cytosol)
   Genes: NZ_CP028918_1_1716147_1714936

3. RXN-9788, EC 2.8.1.7
   2 Reducedferredoxin + a ThiI persulfide + Adenylated-ThiS-Proteins → AMP + 2 Oxidizedferredoxin + a [ThiI sulfur-carrier protein]-L-cysteine + C-terminal Gly-NH-CH(2)-C(O)SH residue  (cytosol)
   Genes: NZ_CP028918_1_1716147_1714936